Organism: Digitaria exilis

Inferred computationally, by protein orthology, from the curated rice pathway; names of forms and residue numbers follow that pathway's proteins.

Steps (the source gives no order; links and order are inferred where one step's product is used by another):

Step 1: aspartate kinase plastidic
Equation: L-Asp + ATP → 4-Phospho-L-aspartate + ADP
Compartment: plastid stroma
Catalyst: aspartate kinase, aspartate kinase activity (EC 2.7.2.4)
Where:
  L-Asp = L-aspartate(1-)
  4-Phospho-L-aspartate = 4-phospho-L-aspartic acid
  aspartate kinase = any of Homologues of aspartokinase (LOC_OS03G63330.1), Homologues of aspartokinase (LOC_OS07G20544.1), Homologues of aspartokinase 3 (LOC_OS01G70300.1), Homologues of bifunctional aspartokinase/homoserine dehydrogenase (LOC_OS08G25390.1), Homologues of bifunctional aspartokinase/homoserine dehydrogenase (LOC_OS09G12290.1)
  Homologues of aspartokinase (LOC_OS03G63330.1) = any of Dexi9A01G0001080, Dexi9B01G0000980
  Homologues of aspartokinase (LOC_OS07G20544.1) = any of Dexi2B01G0009540, Dexi2A01G0010190
  Homologues of aspartokinase 3 (LOC_OS01G70300.1) = any of Dexi5A01G0037480, Dexi5B01G0037380
  Homologues of bifunctional aspartokinase/homoserine dehydrogenase (LOC_OS08G25390.1) = any of Dexi6B01G0009460, Dexi6A01G0011390
  Homologues of bifunctional aspartokinase/homoserine dehydrogenase (LOC_OS09G12290.1) = any of Dexi2B01G0013220, Dexi2A01G0014240
Leads to: step 2

Step 2: aspartate-semialdehyde dehydrogenase plastidic
Equation: 4-Phospho-L-aspartate + NADPH + H+ → L-Aspartate 4-semialdehyde + NADP+ + Pi
Compartment: plastid stroma
Catalyst: Homologues of semialdehyde dehydrogenase (LOC_OS03G55280.1), aspartate-semialdehyde dehydrogenase (NADP+) activity (EC 1.2.1.11)
Where:
  L-Aspartate 4-semialdehyde = L-aspartic 4-semialdehyde
  Homologues of semialdehyde dehydrogenase (LOC_OS03G55280.1) = any of Dexi9A01G0007820, Dexi9B01G0007470
Follows, from another pathway: aspartate kinase
Leads to: step 3

Step 3: dihydrodipicolinate synthase plastidic
Equation: L-Aspartate 4-semialdehyde + PYR → 2,3-Dihydrodipicolinate + 2 H2O
Compartment: plastid stroma
Catalyst: Homologues of dihydrodipicolinate synthase (LOC_OS04G18200.1), amine-lyase activity (EC 4.3.3)
Where:
  PYR = pyruvate
  2,3-Dihydrodipicolinate = (S)-2,3-dihydrodipicolinic acid
  Homologues of dihydrodipicolinate synthase (LOC_OS04G18200.1) = any of Dexi7B01G0016890, Dexi7A01G0016260, Dexi9B01G0020680, Dexi9A01G0021160, Dexi4B01G0019180
Leads to: step 4

Step 4: dihydrodipicolinate reductase plastidic
Equation: 2,3-Dihydrodipicolinate + H+ + NAD(P)H → L-2,3,4,5-Tetrahydrodipicolinate + NAD(P)+
Compartment: plastid stroma
Catalyst: dihydrodipicolinate reductase, 4-hydroxy-tetrahydrodipicolinate reductase activity (EC 1.17.1.8)
Where:
  NAD(P)H = any of NADH, NADPH
  L-2,3,4,5-Tetrahydrodipicolinate = (S)-2,3,4,5-tetrahydrodipicolinate(2-)
  NAD(P)+ = any of NAD+, NADP+
  dihydrodipicolinate reductase = any of Homologues of dihydrodipicolinate reductase (LOC_OS03G02570.1), Homologues of dihydrodipicolinate reductase (LOC_OS03G14120.1)
  Homologues of dihydrodipicolinate reductase (LOC_OS03G02570.1) = any of Dexi9A01G0049070, Dexi9B01G0048530
  Homologues of dihydrodipicolinate reductase (LOC_OS03G14120.1) = any of Dexi3B01G0022940, Dexi3A01G0022230
Follows, from another pathway: dihydrodipicolinate synthase
Leads to: step 5

Step 5: diaminopimelate aminotransferase plastidic
Equation: L-2,3,4,5-Tetrahydrodipicolinate + L-Glu + H2O → LL-2,6-Diaminopimelate + 2OG
Compartment: plastid stroma
Catalyst: diaminopimelate aminotransferase, transaminase activity (EC 2.6.1)
Where:
  L-Glu = L-glutamate(1-)
  LL-2,6-Diaminopimelate = LL-2,6-diaminopimelic acid
  2OG = 2-oxoglutarate(2-)
  diaminopimelate aminotransferase = any of Homologues of Aminotransferase (LOC_Os03g09910), Homologues of diaminopimelate aminotransferase (LOC_Os03g18810)
  Homologues of Aminotransferase (LOC_Os03g09910) = any of Dexi9A01G0044370, Dexi9B01G0043650
  Homologues of diaminopimelate aminotransferase (LOC_Os03g18810) = any of Dexi2A01G0033280, Dexi2B01G0032110, Dexi9A01G0038220, Dexi9B01G0037150
Follows, from another pathway: dihydrodipicolinate reductase

Step 6: diaminopimelate decarboxylase plastidic
Equation: H+ + meso-diaminopimelate → CO2 + L-Lys
Compartment: plastid stroma
Catalyst: Homologues of pyridoxal-dependent decarboxylase protein (LOC_OS02G24354.1), diaminopimelate decarboxylase activity (EC 4.1.1.20)
Where:
  meso-diaminopimelate = meso-2,6-diaminopimelic acid
  L-Lys = L-lysinium(1+)
  Homologues of pyridoxal-dependent decarboxylase protein (LOC_OS02G24354.1) = any of Dexi3B01G0035930, Dexi3A01G0034210

Participating genes (29): Dexi2A01G0010190, Dexi2A01G0014240, Dexi2A01G0033280, Dexi2B01G0009540, Dexi2B01G0013220, Dexi2B01G0032110, Dexi3A01G0022230, Dexi3A01G0034210, Dexi3B01G0022940, Dexi3B01G0035930, Dexi4B01G0019180, Dexi5A01G0037480, Dexi5B01G0037380, Dexi6A01G0011390, Dexi6B01G0009460, Dexi7A01G0016260, Dexi7B01G0016890, Dexi9A01G0001080, Dexi9A01G0007820, Dexi9A01G0021160, Dexi9A01G0038220, Dexi9A01G0044370, Dexi9A01G0049070, Dexi9B01G0000980, Dexi9B01G0007470, Dexi9B01G0020680, Dexi9B01G0037150, Dexi9B01G0043650, Dexi9B01G0048530

Name of the pathway: Lysine biosynthesis VI
Plant Reactome R-DEX-1119419; GO: obsolete L-lysine biosynthetic process via diaminopimelate (GO:0009089)

Part of: Amino acid biosynthesis